Neuroactive ligand-receptor interaction - Carassius auratus (goldfish) (part 1 of 3)
KEGG pathway caua04080
Organism: Carassius auratus (goldfish) (Eukaryotes > Animals > Fishes > Cypriniformes)
The steps and any description are KEGG's general ones. This genome's genes are matched to them by orthology.
Class: Environmental Information Processing > Signaling molecules and interaction

[Interactions and regulation (reference wiring, genes placed by orthology)]
  Acetylcholine activates chrm1a group (chrm1a, chrm3a, chrm4b, chrm4a, chrm5b, 113049595 [CHRM1], 113076976 [CHRM1], 113047899 [CHRM2], 113064970 [CHRM2], 113066917 [CHRM2], 113071342 [CHRM2], 113088974 [CHRM2], 113056520 [CHRM3], 113094558 [CHRM3], 113111446 [CHRM3], 113051452 [CHRM4], 113066697 [CHRM4], 113063121 [CHRM5], 113071635 [CHRM5], 113117806 [CHRM5]).
  L-Adrenaline/L-Noradrenaline activates adra1ab group (adra1ab, adra1ba, adra1d, adra2b, adrb1, adrb2b, adrb2a, adrb3b, 113052705 [ADRA1A], 113054268 [ADRA1A], 113106926 [ADRA1A], 113064055 [ADRA1B], 113091136 [ADRA1B], 113114038 [ADRA1B], 113081900 [ADRA1D], 113081905 [ADRA1D], 113039866 [ADRA2A], 113065077 [ADRA2A], 113054586 [ADRA2B], 113071557 [ADRA2B], 113107751 [ADRA2B], 113110230 [ADRA2B], 113110498 [ADRA2B], 113039177 [ADRA2C], 113047823 [ADRA2C], 113063998 [ADRA2C], 113075930 [ADRA2C], 113078796 [ADRA2C], 113080256 [ADRA2C], 113097539 [ADRA2C], 113076930 [ADRB1], 113057697 [ADRB2], 113057743 [ADRB2], 113070723 [ADRB3], 113107369 [ADRB3], 113110293 [ADRB3]).
  Dopamine activates drd2b group (drd2b, drd2l, drd3, drd4a, drd5a, drd6b, 113038336 [DRD1], 113057841 [DRD1], 113063877 [DRD1], 113078136 [DRD1], 113114297 [DRD1], 113043117 [DRD2], 113043269 [DRD2], 113058429 [DRD2], 113081886 [DRD2], 113115093 [DRD2], 113065960 [DRD3], 113042899 [DRD4], 113048621 [DRD4], 113062541 [DRD4], 113085976 [DRD4], 113105314 [DRD4], 113043962 [DRD5], 113049431 [DRD5], 113050034 [DRD5], 113056556 [DRD5], 113064626 [DRD5], 113079022 [DRD5], 113088844 [DRD5], 113091297 [DRD5], 113107495 [DRD5], 113113691 [DRD5], 113114386 [DRD5], 113117891 [DRD5]).
  113050409 [GHRL] activates ghsra group (ghsra, 113041872 [GHSR], 113042770 [GHSR], 113065771 [GHSR], 113065859 [GHSR], 113065948 [GHSR], 113069722 [GHSR]).
  pomca group (pomca, 113060636 [POMC], 113076332 [POMC], 113092578 [POMC], 113120524 [POMC]) activates mc1r group (mc1r, mc2r, mc5rb, 113072078 [MC3R], 113106762 [MC3R], 113107554 [MC3R], 113046400 [MC4R], 113070184 [MC4R], 113078171 [MC4R], 113110815 [MC4R], 113068290 [MC5R], 113119175 [MC5R]).
  f2 group (f2, 113040892 [PRSS1_2_3], 113041186 [PRSS1_2_3], 113041188 [PRSS1_2_3], 113055691 [PRSS1_2_3], 113059090 [PRSS1_2_3], 113059093 [PRSS1_2_3], 113065366 [PRSS1_2_3], 113069404 [PRSS1_2_3], 113070024 [PRSS1_2_3], 113071118 [PRSS1_2_3], 113076403 [PRSS1_2_3], 113076526 [PRSS1_2_3], 113076575 [PRSS1_2_3], 113095813 [PRSS1_2_3], 113116705 [PRSS1_2_3], zgc:171509, 113051457 [F2], 113073629 [PLG], 113114833 [PLG], 113120498 [PLG]) activates f2r group (f2r, f2rl2, 113038124 [F2R], 113038125 [F2R], 113038914 [F2R], 113038917 [F2R], 113039143 [F2R], 113039233 [F2R], 113042799 [F2R], 113063758 [F2R], 113064373 [F2R], 113064375 [F2R], 113064376 [F2R], 113064377 [F2R], 113077138 [F2R], 113091263 [F2R], 113097226 [F2R], 113038919 [F2RL1], 113038920 [F2RL1], 113064371 [F2RL1], 113064372 [F2RL1], 113075319 [F2RL1], 113038963 [F2RL2], 113063700 [F2RL2], 113090295 [F2RL2], 113091257 [F2RL2], 113082046 [F2RL3], 113099553 [F2RL3], 113113989 [F2RL3]).
  uts2a/113065351 [UTS2]/113110875 [UTS2] activates uts2r5 group (uts2r5, uts2r3, 113059643 [UTS2R], 113070163 [UTS2R], 113074349 [UTS2R], 113089617 [UTS2R], 113091977 [UTS2R], 113111499 [UTS2R], 113111500 [UTS2R]).
  avp/113052624 [AVP]/113052646 [AVP] activates avpr1aa group (avpr1aa, avpr1ab, avpr2aa, 113048293 [AVPR1A], 113066624 [AVPR1A], 113048155 [AVPR2], 113050476 [AVPR2], 113062591 [AVPR2], 113065528 [AVPR2], 113065548 [AVPR2], 113069108 [AVPR2], 113094717 [AVPR2], 113096033 [AVPR2]).
  Anandamide/2-Arachidonoylglycerol activates 113037663 [CNR1] group (113037663 [CNR1], 113063492 [CNR1], 113059773 [CNR2], 113059782 [CNR2], 113116017 [CNR2]).
  2-Acetyl-1-alkyl-sn-glycero-3-phosphocholine activates ptafr/113098430 [PTAFR].
  adma group (adma, adm2b, iapp, 113049463 [CALC], 113052028 [CALC], 113067153 [CALC], 113106466 [ADM], 113048318 [ADM2], 113057994 [ADM2], 113048428 [IAPP]) activates calcr group (calcr, calcrla, 113062047 [CALCR], 113041347 [CALCRL], 113050818 [CALCRL], 113053700 [CALCRL], 113065760 [CALCRL], 113092943 [CALCRL]).
  crhb group (crhb, ucn1, 113042477 [CRH], 113110994 [CRH], 113120597 [CRH], 113051150 [UCN], 113071141 [UCN], 113088214 [UCN], 113048594 [UCN2_3], 113048615 [UCN2_3], 113056377 [UCN2_3], 113057038 [UCN2_3]) activates crhr1 group (crhr1, 113048113 [CRHR1], 113039904 [CRHR2], 113046122 [CRHR2]).
  Calcitonin activates calcr group.
  lypd6b group (lypd6b, 113053329 [LYPD6], 113108122 [LYPD6], 113108506 [LYPD6], 113108121 [LYPD6B], 113109320 [LYPD6B]) activates chrna1 group (chrna1, chrna2, chrna2b, chrna3, chrna4b, chrna8, chrna11, chrnb1l, chrnb1, chrnb5a, chrnb2, chrnb3a, chrnb4, 113092741 [CHRNA1], 113074999 [CHRNA2], 113091777 [CHRNA2], 113117732 [CHRNA2], 113081976 [CHRNA4], 113110782 [CHRNA4], 113061859 [CHRNA5], 113118584 [CHRNA5], 113044252 [CHRNA6], 113107041 [CHRNA6], 113107475 [CHRNA6], 113043005 [CHRNA7], 113051800 [CHRNA7], 113062227 [CHRNA7], 113079965 [CHRNA7], 113106518 [CHRNA7], 113107055 [CHRNA7], 113044776 [CHRNA9], 113058111 [CHRNA9], 113082186 [CHRNA9], 113098113 [CHRNA9], 113077776 [CHRNA10], 113079128 [CHRNB1], 113079132 [CHRNB1], 113105869 [CHRNB1], 113105873 [CHRNB1], 113075453 [CHRNB2], 113075523 [CHRNB2], 113099374 [CHRNB2], 113107484 [CHRNB2], 113114103 [CHRNB2], 113075454 [CHRNB3], 113107034 [CHRNB3], 113107049 [CHRNB3], 113114101 [CHRNB3], 113118755 [CHRNB4], 113042761 [CHRND], 113042764 [CHRND], 113066179 [CHRND], 113069331 [CHRNE], 113045390 [CHRNG], 113075854 [CHRNG]).
  N-Acetylaspartylglutamate activates grin1b group (grin1b, grin2ab, grin2aa, grin2bb, grin2cb, grin2db, grin3a, grin3bb, 113038828 [GRIN1], 113063927 [GRIN1], 113074296 [GRIN1], 113079673 [GRIN1], 113043133 [GRIN2A], 113092831 [GRIN2A], 113067483 [GRIN2B], 113098206 [GRIN2B], 113046667 [GRIN2C], 113052002 [GRIN2C], 113069512 [GRIN2C], 113073770 [GRIN2C], 113059934 [GRIN2D], 113073836 [GRIN2D], 113074027 [GRIN2D], 113092192 [GRIN2D], 113093041 [GRIN2D], 113109575 [GRIN3A], 113045930 [GRIN3B], 113055628 [GRIN3B], 113078631 [GRIN3B], 113093174 [GRIN3B], 113117310 [GRIN3B]).
  4-Aminobutanoate activates gabra5 group (gabra5, gabra2a, gabra3, gabrb1, gabrb2a, gabrd, gabrg3, gabrg1, gabrg2, gabrz, gabrr3a, 113038227 [GABRA], 113038302 [GABRA], 113057856 [GABRA], 113063814 [GABRA], 113063817 [GABRA], 113068817 [GABRA], 113074962 [GABRA], 113074963 [GABRA], 113091484 [GABRA], 113112826 [GABRA], 113113781 [GABRA], 113113782 [GABRA], 113114324 [GABRA], 113038228 [GABRB], 113050526 [GABRB], 113063818 [GABRB], 113091483 [GABRB], 113112827 [GABRB], 113114323 [GABRB], 113107807 [GABRD], 113038225 [GABRG], 113101788 [GABRG], 113112829 [GABRG], 113057703 [GABRP], 113057741 [GABRP], 113074319 [GABRP], 113080249 [GABRP], 113112315 [GABRP], 113113898 [GABRP], 113037871 [GABRR], 113037872 [GABRR], 113042489 [GABRR], 113060407 [GABRR], 113060726 [GABRR], 113062765 [GABRR], 113065953 [GABRR], 113078782 [GABRR], 113099659 [GABRR], 113116926 [GABRR], 113038310 [GABRQ], 113063861 [GABRQ]).
  Acetylcholine activates chrna1 group.
  Serotonin activates htr1ab group (htr1ab, htr1e, htr1fa, htr1b, htr1d, htr4, htr5ab, htr6, htr7, htr7c, 113037659 [HTR1], 113037702 [HTR1], 113038643 [HTR1], 113044280 [HTR1], 113053476 [HTR1], 113063744 [HTR1], 113096393 [HTR1], 113096394 [HTR1], 113096491 [HTR1], 113098439 [HTR1], 113106783 [HTR1], 113038283 [HTR2], 113039778 [HTR2], 113050852 [HTR2], 113052143 [HTR2], 113053260 [HTR2], 113063909 [HTR2], 113065184 [HTR2], 113088275 [HTR2], 113105731 [HTR2], 113109360 [HTR2], 113038738 [HTR4], 113063741 [HTR4], 113074127 [HTR4], 113081898 [HTR4], 113081903 [HTR4], 113101102 [HTR4], 113051672 [HTR5], 113069335 [HTR5], 113092621 [HTR5], 113110828 [HTR5], 113065639 [HTR6], 113065659 [HTR6], 113054273 [HTR7], 113112221 [HTR7], 113113680 [HTR7], 113117919 [HTR7]).
  Histamine activates hrh1 group (hrh1, hrh2b, hrh3, 113068131 [HRH1], 113114484 [HRH2], 113046455 [HRH3], 113052500 [HRH3], 113064668 [HRH3], 113075274 [HRH3], 113075423 [HRH3]).
  Tyramine/Tryptamine/Octopamine activates taar10b group (taar10b, taar10, taar11, taar15, 113037790 [TAAR], 113037794 [TAAR], 113037795 [TAAR], 113037797 [TAAR], 113037798 [TAAR], 113037799 [TAAR], 113037800 [TAAR], 113037801 [TAAR], 113037802 [TAAR], 113037804 [TAAR], 113037806 [TAAR], 113037808 [TAAR], 113037809 [TAAR], 113037810 [TAAR], 113037811 [TAAR], 113037812 [TAAR], 113037813 [TAAR], 113037814 [TAAR], 113037815 [TAAR], 113037816 [TAAR], 113037891 [TAAR], 113053912 [TAAR], 113053914 [TAAR], 113053915 [TAAR], 113053918 [TAAR], 113053920 [TAAR], 113053921 [TAAR], 113053923 [TAAR], 113053924 [TAAR], 113053925 [TAAR], 113053926 [TAAR], 113054532 [TAAR], 113054533 [TAAR], 113054534 [TAAR], 113054829 [TAAR], 113054834 [TAAR], 113054838 [TAAR], 113054839 [TAAR], 113054844 [TAAR], 113054846 [TAAR], 113054848 [TAAR], 113054849 [TAAR], 113054851 [TAAR], 113054855 [TAAR], 113054857 [TAAR], 113054858 [TAAR], 113057444 [TAAR], 113057564 [TAAR], 113057565 [TAAR], 113074556 [TAAR], 113074557 [TAAR], 113074558 [TAAR], 113074562 [TAAR], 113074563 [TAAR], 113074565 [TAAR], 113074566 [TAAR], 113083459 [TAAR], 113083461 [TAAR], 113083463 [TAAR], 113083464 [TAAR], 113083465 [TAAR], 113083467 [TAAR], 113083474 [TAAR], 113092577 [TAAR], 113094758 [TAAR], 113097316 [TAAR], 113097317 [TAAR], 113097318 [TAAR], 113097319 [TAAR], 113097334 [TAAR], 113097336 [TAAR], 113097337 [TAAR], 113097338 [TAAR], 113097342 [TAAR], 113097345 [TAAR], 113097347 [TAAR], 113097348 [TAAR], 113097349 [TAAR], 113097351 [TAAR], 113097352 [TAAR], 113097353 [TAAR], 113097354 [TAAR], 113097356 [TAAR], 113097357 [TAAR], 113110300 [TAAR], 113110301 [TAAR], 113110372 [TAAR], 113110491 [TAAR], 113113202 [TAAR]).
  nms/113037836 [NMU]/113062755 [NMU] activates nmur1a group (nmur1a, nmur3, 113046082 [NMUR1], 113065173 [NMUR1], 113072369 [NMUR1], 113095958 [NMUR1], 113111183 [NMUR1]).
  npffl group (npffl, 113055673 [NPFF], 113076898 [NPVF], 113120076 [NPVF]) activates npffr1l1 group (npffr1l1, npffr1l2, npffr1l3, npffr2a, 113049982 [NPFFR1], 113049997 [NPFFR1], 113053945 [NPFFR1], 113054608 [NPFFR1], 113054794 [NPFFR1], 113055833 [NPFFR1], 113110088 [NPFFR1], 113111393 [NPFFR1], 113050026 [NPFFR2], 113079126 [NPFFR2]).
  prlh2 activates prlh2r group (prlh2r, 113054547 [PRLHR], 113058737 [PRLHR], 113070721 [PRLHR], 113081913 [PRLHR], 113107367 [PRLHR], 113110296 [PRLHR], 113115564 [PRLHR], 113117366 [PRLHR]).
  pmch/113048039 [PMCH] activates mchr1a group (mchr1a, mchr2b, 113041667 [MCHR1], 113046803 [MCHR1], 113100087 [MCHR2], 113100259 [MCHR2], 113116025 [MCHR2]).
  gnrh3 group (gnrh3, 113038772 [GNRH], 113063732 [GNRH], 113094585 [GNRH]) activates gnrhr3 group (gnrhr3, gnrhr1, gnrhr2, 113061616 [GNRHR], 113091658 [GNRHR], 113119351 [GNRHR]).
  trh/113107781 [TRH] activates trhra group (trhra, trhr2, 113052834 [TRHR], 113052836 [TRHR], 113057440 [TRHR], 113059217 [TRHR], 113061492 [TRHR], 113120117 [TRHR]).
  gcgb group (gcgb, 113052931 [GCG], 113064761 [GCG], 113099725 [GCG]) activates gcgra group (gcgra, 113053257 [GCGR], 113067670 [GCGR], 113081138 [GCGR], 113097109 [GCGR]).
  gcgb group activates glp2r/113068187 [GLP2R].
  ATP/UTP/ADP activates p2rx2 group (p2rx2, p2rx3a, p2rx4a, p2rx5, p2rx8, p2rx7, 113049255 [P2RX1], 113074881 [P2RX1], 113072086 [P2RX2], 113069563 [P2RX3], 113076240 [P2RX3], 113095102 [P2RX3], 113118212 [P2RX3], 113047077 [P2RX4], 113106811 [P2RX4], 113106812 [P2RX4], 113106813 [P2RX4], 113106814 [P2RX4], 113107697 [P2RX4], 113107949 [P2RX4], 113049168 [P2RX5], 113107487 [P2RX7], 113107695 [P2RX7]).
  L-Glutamate activates gria1b group (gria1b, gria2a, gria2b, gria3a, gria3b, gria4b, gria4a, grik1b, grik1a, grik2, grik3, grid2, grin1b, grin2ab, grin2aa, grin2bb, grin2cb, grin2db, grin3a, grin3bb, 113057734 [GRIA1], 113058002 [GRIA1], 113064336 [GRIA1], 113080003 [GRIA1], 113057996 [GRIA2], 113058018 [GRIA2], 113089000 [GRIA2], 113107123 [GRIA2], 113091371 [GRIA3], 113113391 [GRIA3], 113113583 [GRIA3], 113038631 [GRIA4], 113075228 [GRIA4], 113081241 [GRIA4], 113071671 [GRIK1], 113075629 [GRIK1], 113114732 [GRIK1], 113048467 [GRIK2], 113064726 [GRIK2], 113097456 [GRIK2], 113060046 [GRIK3], 113058435 [GRIK4], 113115083 [GRIK4], 113059982 [GRIK5], 113062406 [GRIK5], 113062652 [GRIK5], 113116403 [GRIK5], 113072475 [GRID1], 113093398 [GRID1], 113112178 [GRID1], 113096327 [GRID2], 113038828 [GRIN1], 113063927 [GRIN1], 113074296 [GRIN1], 113079673 [GRIN1], 113043133 [GRIN2A], 113092831 [GRIN2A], 113067483 [GRIN2B], 113098206 [GRIN2B], 113046667 [GRIN2C], 113052002 [GRIN2C], 113069512 [GRIN2C], 113073770 [GRIN2C], 113059934 [GRIN2D], 113073836 [GRIN2D], 113074027 [GRIN2D], 113092192 [GRIN2D], 113093041 [GRIN2D], 113109575 [GRIN3A], 113045930 [GRIN3B], 113055628 [GRIN3B], 113078631 [GRIN3B], 113093174 [GRIN3B], 113117310 [GRIN3B]).
  L-Aspartate activates gria1b group.
  L-Cysteate activates gria1b group.
  L-Homocysteic acid activates gria1b group.
  apela activates aplnra group (aplnra, aplnr2, 113054100 [APLNR], 113107742 [APLNR], 113110403 [APLNR]).
  113057014 [AGT]/113112682 [AGT] activates agtr1b group (agtr1b, agtr1a, agtr2, 113065963 [AGTR1], 113116419 [AGTR1], 113091382 [AGTR2]).
  apln activates aplnra group.
  pyya group (pyya, 113059644 [NPY], 113061981 [NPY], 113070014 [NPY], 113120081 [NPY], 113047675 [PYY], 113098752 [PYY]) activates npy1r group (npy1r, npy8br, npy2rl, npy7r, npy4r, 113043379 [NPY1R], 113054574 [NPY1R], 113073474 [NPY1R], 113077506 [NPY1R], 113110243 [NPY1R], 113083412 [NPY2R], 113102344 [NPY2R], 113109788 [NPY2R], 113048848 [GPR83], 113091412 [GPR83]).
  113064757 [NPB]/113079762 [NPB]/113099730 [NPB] activates 113041135 [NPBWR2] group (113041135 [NPBWR2], 113041759 [NPBWR2], 113065386 [NPBWR2], 113077233 [NPBWR2], 113078069 [NPBWR2]).
  fshb group (fshb, cga, 113052489 [FSHB], 113095973 [CGA]) activates fshr.
  lhb/cga/113095973 [CGA] activates 113070929 [LHCGR]/113084886 [LHCGR]/113097547 [LHCGR].
  tshba group (tshba, cga, 113094052 [TSHB], 113095973 [CGA]) activates tshr.
  gpha2 group (gpha2, gphb5, 113052538 [GPHA2], 113113230 [GPHB5]) activates tshr.
  Melatonin activates mtnr1c group (mtnr1c, mtnr1aa, mtnr1al, 113044183 [MTNR1A], 113057818 [MTNR1A], 113057919 [MTNR1A], 113080818 [MTNR1A], 113091363 [MTNR1A], 113114199 [MTNR1A], 113058725 [MTNR1B], 113071669 [MTNR1B], 113073038 [MTNR1B], 113075020 [MTNR1B], 113095390 [MTNR1B], 113096462 [MTNR1B], 113109867 [MTNR1B]).
  1-Acyl-sn-glycerol 3-phosphate activates lpar4 group (lpar4, lpar1, lpar2b, lpar3, 113054030 [LPAR1], 113049437 [LPAR2], 113074358 [LPAR2], 113080502 [LPAR2], 113095444 [LPAR2], 113064956 [LPAR3]).
  ghrh activates ghrhrl/113065297 [GHRHR]/113078249 [GHRHR].
  pth1b group (pth1b, pth2, 113043238 [PTH], 113043875 [PTH], 113052504 [PTH], 113060645 [PTH2]) activates pth1r group (pth1r, 113039892 [PTH1R], 113056552 [PTH1R], 113111900 [PTH1R], 113053212 [PTHR2], 113064770 [PTHR2], 113076077 [PTHR2], 113077637 [PTHR2], 113108675 [PTHR2]).
  adcyap1a group (adcyap1a, 113045724 [ADCYAP], 113045767 [ADCYAP], 113051715 [ADCYAP], 113118057 [ADCYAP]) activates adcyap1r1b group (adcyap1r1b, adcyap1r1a, 113040159 [ADCYAP1R1], 113074175 [ADCYAP1R1], 113100515 [ADCYAP1R1]).
  Glycine activates glra1 group (glra1, glra2, glrba, 113057822 [GLRA1], 113095002 [GLRA3], 113113495 [GLRA3], 113057773 [GLRB], 113057992 [GLRB], 113088998 [GLRB], 113092924 [GLRB], 113107114 [GLRB]).
  beta-Alanine activates glra1 group.
  Taurine activates glra1 group.
  N-Arachidonyldopamine activates trpv1 group (trpv1, 113049170 [TRPV1], 113049171 [TRPV1], 113087732 [TRPV1]).
  nmbb group (nmbb, grp, 113052553 [NMB], 113061271 [NMB], 113070431 [NMB], 113118794 [NMB], 113063942 [GRP]) activates nmbr group (nmbr, 113051154 [NMBR], 113055702 [GRPR], 113111080 [GRPR]).
  113039787 [KNG]/113065197 [KNG] activates bdkrb1 group (bdkrb1, 113037859 [BDKRB2], 113063016 [BDKRB2], 113071826 [BDKRB2], 113079067 [BDKRB2], 113079068 [BDKRB2], 113080347 [BDKRB2], 113080348 [BDKRB2], 113117933 [BDKRB2]).
  Bombesin activates nmbr group.
  nts/113061258 [NTS]/113069618 [NTS] activates 113040485 [NTSR1]/113041149 [NTSR1]/113094632 [NTSR1].
  penkb group (pomca, penkb, 113060636 [POMC], 113076332 [POMC], 113092578 [POMC], 113120524 [POMC], 113068990 [PENK], 113110607 [PENK], 113041317 [PDYN], 113065391 [PDYN], 113087662 [PDYN], 113060665 [PNOC], 113060730 [PNOC], 113062946 [PNOC], 113099651 [PNOC], 113120847 [PNOC]) activates oprd1b group (oprd1b, 113059191 [OPRD1], 113059787 [OPRD1], 113068318 [OPRD1], 113119149 [OPRD1], 113110842 [OPRK1], 113057015 [OPRM1], 113112678 [OPRM1], 113041134 [OPRL1], 113041758 [OPRL1], 113078065 [OPRL1]).
  113041963 [QRFP] activates 113055832 [QRFPR] group (113055832 [QRFPR], 113074937 [QRFPR], 113096126 [QRFPR], 113111414 [QRFPR]).
  Morphine activates oprd1b group.
  Endomorphin-1/Endomorphin-2 activates oprd1b group.
  Prostaglandin E2 activates ptger1b group (ptger1b, ptger1a, ptger2a, ptger4c, 113041982 [PTGER1], 113050890 [PTGER1], 113067732 [PTGER1], 113075219 [PTGER1], 113075317 [PTGER1], 113037961 [PTGER2], 113060757 [PTGER2], 113060774 [PTGER2], 113062998 [PTGER2], 113121188 [PTGER2], 113050544 [PTGER3], 113101421 [PTGER3], 113049538 [PTGER4], 113049597 [PTGER4], 113052641 [PTGER4], 113052787 [PTGER4], 113076151 [PTGER4], 113088734 [PTGER4], 113106706 [PTGER4], 113114655 [PTGER4]).
  Sphingosine 1-phosphate/Sphinganine 1-phosphate activates s1pr1 group (s1pr1, s1pr3b, s1pr5b, 113064847 [S1PR1], 113039001 [S1PR3], 113039238 [S1PR3], 113039603 [S1PR3], 113065008 [S1PR3], 113042399 [S1PR2], 113072797 [S1PR2], 113095440 [S1PR2], 113039419 [S1PR4], 113040276 [S1PR4], 113080598 [S1PR4], 113100960 [S1PR4], 113046675 [S1PR5], 113051921 [S1PR5], 113090143 [S1PR5]).
  Leukotriene B4 activates ltb4r2a group (ltb4r2a, 113052480 [LTB4R1], 113069097 [LTB4R1], 113069105 [LTB4R1], 113073590 [LTB4R1], 113081891 [LTB4R1], 113105434 [LTB4R1], si:dkey-148a17.6, 113106031 [LTB4R1], 113045012 [LTB4R2], 113064561 [LTB4R2], 113096708 [LTB4R2], 113119692 [LTB4R2]).
  113055392 [VIP] group (113055392 [VIP], 113057506 [VIP], 113078508 [VIP], 113078573 [VIP], 113110552 [VIP], 113113137 [VIP]) activates vipr1b group (vipr1b, ghrhrb, ghrhr2, ghrhra, 113045859 [VIPR1], 113066289 [VIPR1], 113077410 [VIPR1], 113100499 [VIPR1], 113117191 [VIPR1], 113042379 [VIPR2], 113066148 [VIPR2], 113095092 [VIPR2]).
  N-Oleoyldopamine activates trpv1 group.
  Anandamide activates trpv1 group.
  Porphyrin activates 113050405 [TSPO]/113095051 [TSPO].
  Palmitoylethanolamide activates trpv1 group.
  113049716 [C5] group (113049716 [C5], 113080098 [C5], 113080102 [C5], 113080118 [C5]) activates 113049953 [C5AR1] group (113049953 [C5AR1], 113054752 [C5AR1], 113054873 [C5AR1], 113054875 [C5AR1], 113054876 [C5AR1], 113054877 [C5AR1], 113054879 [C5AR1], 113054880 [C5AR1], 113054881 [C5AR1], 113061738 [C5AR1], 113072966 [C5AR1], 113072967 [C5AR1], 113072968 [C5AR1], 113072969 [C5AR1], 113072970 [C5AR1], 113072971 [C5AR1], 113072979 [C5AR1], 113072981 [C5AR1], 113072982 [C5AR1], 113072983 [C5AR1], 113072984 [C5AR1], 113074546 [C5AR1], 113110093 [C5AR1], 113110095 [C5AR1], 113110097 [C5AR1], 113118631 [C5AR1]).
  113059638 [CCK] group (113059638 [CCK], 113061987 [CCK], 113076292 [CCK], 113116189 [CCK], 113120036 [CCK]) activates cckbra group (cckbra, cckar, cckbrb, 113051602 [CCKAR], 113053646 [CCKAR], 113105403 [CCKAR]).
  oxt/113048724 [OXT] activates oxtra group (oxtra, 113050311 [OXTR], 113050450 [OXTR], 113079906 [OXTR], 113097131 [OXTR]).
  sst6.1 group (sst6.1, 113052235 [SST], 113059034 [SST], 113059035 [SST], 113078806 [SST], 113078812 [SST], 113105609 [SST], 113115526 [SST], 113115527 [SST], 113065340 [CORT]) activates sstr1b group (sstr1b, sstr1a, sstr2b, sstr2a, 113052277 [SSTR1], 113060341 [SSTR1], 113060921 [SSTR1], 113056457 [SSTR2], 113110948 [SSTR2], 113112054 [SSTR2], 113112056 [SSTR2], 113042845 [SSTR3], 113047008 [SSTR3], 113088070 [SSTR3], 113095181 [SSTR3], 113048878 [SSTR5], 113057232 [SSTR5], 113067783 [SSTR5], 113067784 [SSTR5], 113075086 [SSTR5], 113076697 [SSTR5], 113097607 [SSTR5]).
  hcrt/113043376 [HCRT] activates hcrtr2/113113132 [HCRTR2].
  Prostaglandin F2alpha activates ptgfr.
  Prostaglandin I2 activates 113058581 [PTGIR]/113115289 [PTGIR].
  Thromboxane A2 activates tbxa2r/113081674 [TBXA2R]/113096447 [TBXA2R].
  rln3b group (rln3b, insl5a, 113042042 [RLN3], 113047615 [RLN3], 113083597 [RLN3], 113088780 [RLN3], 113097608 [RLN3], 113050572 [INSL5]) activates rxfp1 group (rxfp1, rxfp2b, rxfp3.3b, rxfp3.3a1, rxfp3.3a3, 113057585 [RXFP1], 113071346 [RXFP1], 113049549 [RXFP2], 113054438 [RXFP2], 113076277 [RXFP2], 113109949 [RXFP2], 113038644 [RXFP3], 113038736 [RXFP3], 113040681 [RXFP3], 113040683 [RXFP3], 113051469 [RXFP3], 113052359 [RXFP3], 113052506 [RXFP3], 113064206 [RXFP3], 113064952 [RXFP3], 113066602 [RXFP3], 113066603 [RXFP3], 113079311 [RXFP3], 113083917 [RXFP3], 113106360 [RXFP3], 113112652 [RXFP3]).
  L-Glutamate/L-Aspartate/L-Cysteate activates grm1b group (grm1b, grm1a, grm2a, grm2b, grm4, grm5b, grm6b, grm8b, grm8a, 113063098 [GRM1], 113117609 [GRM1], 113117709 [GRM1], 113120926 [GRM1], 113050454 [GRM2], 113055354 [GRM2], 113073058 [GRM3], 113118191 [GRM3], 113050306 [GRM4], 113079968 [GRM4], 113058768 [GRM5], 113071626 [GRM5], 113109861 [GRM5], 113073851 [GRM6], 113074156 [GRM6], 113095919 [GRM6], 113107007 [GRM6], 113039818 [GRM7], 113065154 [GRM7], 113047874 [GRM8], 113048659 [GRM8], 113066985 [GRM8], 113078781 [GRM8], 113085493 [GRM8]).
  gh1 group (gh1, smtlb, 113046794 [GH], 113061304 [GH], 113114411 [GH], 113118697 [GH]) activates ghrb group (ghrb, ghra, 113064226 [GHR], 113096320 [GHR]).
  Cortisol activates nr3c1 group (nr3c1, 113038309 [NR3C1], 113057847 [NR3C1], 113063865 [NR3C1], 113078168 [NR3C1]).
  Triiodothyronine/Thyroxine activates 113044983 [THRA] group (113044983 [THRA], 113056082 [THRA], 113079641 [THRA], 113099998 [THRA], 113111867 [THRA], 113068354 [THRB], 113119095 [THRB]).
  edn2 group (edn2, edn3b, 113062581 [EDN1], 113119941 [EDN1], 113051057 [EDN2], 113059655 [EDN2], 113068222 [EDN2], 113069608 [EDN2], 113116142 [EDN2], 113120728 [EDN2], 113068153 [EDN3], 113098309 [EDN3]) activates ednrab group (ednrab, ednraa, ednrbb, 113041315 [EDNRA], 113111432 [EDNRA], 113096966 [EDNRB]).
  gall group (gall, 113043061 [GAL], 113066441 [GAL], 113072377 [GAL], 113074350 [GAL]) activates galr1a group (galr1a, galr2b, 113051486 [GALR1], 113061989 [GALR1], 113106034 [GALR1], 113042796 [GALR2], 113042822 [GALR2], 113056483 [GALR2], 113056485 [GALR2], 113078140 [GALR2], 113092133 [GALR2], 113111662 [GALR2]).
  113048181 [SPX]/113048612 [SPX]/113065324 [SPX] activates galr1a group.
  113059291 [TAC1]/113090840 [TAC1]/113120268 [TAC1] activates tacr1a group (tacr1a, tacr1b, 113054641 [TACR1], 113054679 [TACR1], 113069979 [TACR1]).
  113059291 [TAC1]/113090840 [TAC1]/113120268 [TAC1] activates 113057140 [TACR2]/113112778 [TACR2].
  tac3a/tac3b/113065332 [TAC3] activates tacr3l group (tacr3l, 113065787 [TACR3], 113070288 [TACR3], 113078565 [TACR3], 113078645 [TACR3], 113079351 [TACR3], 113084556 [TACR3], 113095189 [TACR3]).
  Adenosine activates adora2ab group (adora2ab, adora2aa, 113041023 [ADORA1], 113050144 [ADORA1], 113050145 [ADORA1], 113055056 [ADORA1], 113071176 [ADORA1], 113071177 [ADORA1], 113071178 [ADORA1], 113077666 [ADORA1], 113078332 [ADORA1], 113078337 [ADORA1], 113088843 [ADORA1], 113088857 [ADORA1], 113093922 [ADORA1], 113104330 [ADORA1], 113107626 [ADORA1], 113110963 [ADORA1], 113116727 [ADORA1], 113063644 [ADORA2A], 113064136 [ADORA2A], 113107488 [ADORA2A], 113107696 [ADORA2A], 113049728 [ADORA2B], 113081331 [ADORA2B], 113117670 [ADORA3]).
  ATP/UTP/ADP activates p2ry2.1 group (p2ry2.1, p2ry1, p2ry4, p2ry6, lpar5a, lpar6a, lpar4, 113076742 [P2RY2], 113076750 [P2RY2], 113076893 [P2RY2], 113076894 [P2RY2], 113118115 [P2RY2], 113065513 [P2RY1], 113070507 [P2RY1], 113118724 [P2RY1], 113052068 [P2RY4], 113057763 [P2RY4], 113081912 [P2RY4], 113105797 [P2RY4], 113076754 [P2RY6], 113038598 [LPAR6], 113041605 [LPAR6], 113052435 [LPAR6], 113064298 [LPAR6], 113064299 [LPAR6], 113065690 [LPAR6], 113071130 [LPAR6], 113105781 [LPAR6], 113113611 [LPAR6], 113113446 [P2RY10], 113113518 [P2RY10], 113058179 [P2RY14], 113058970 [P2RY14], 113058971 [P2RY14], 113074427 [P2RY14], 113074429 [P2RY14], 113094081 [P2RY14], 113115392 [P2RY14], 113115394 [P2RY14], 113115590 [P2RY14], 113115591 [P2RY14], 113053090 [P2RY8], 113108042 [P2RY8], 113108144 [P2RY8], 113042424 [P2RY11], 113058232 [P2RY13], 113115435 [P2RY13]).
  Leukotriene C4/Leukotriene D4/Leukotriene E4 activates cysltr3 group (cysltr3, cysltr1, cysltr2a, 113103879 [CYSLTR1], 113113444 [CYSLTR1], 113064300 [CYSLTR2], 113098258 [CYSLTR2]).
  4-Aminobutanoate activates gabbr1a group (gabbr1a, gabbr1b, gpr156, 113058616 [GABBR], 113059030 [GABBR], 113081981 [GABBR], 113090818 [GABBR], 113091598 [GABBR], 113119432 [GABBR], 113053288 [GPR156]).
  113061531 [LEP]/113118207 [LEP] activates lepr/113050568 [LEPR].
  113048591 [PRL] group (113048591 [PRL], 113056526 [PRL], 113063810 [PRL], 113074447 [PRL]) activates prlra/113063934 [PRLR]/113078619 [PRLR].
  Progesterone activates 113038139 [PGRMC1_2] group (113038139 [PGRMC1_2], 113070086 [PGRMC1_2], 113095988 [PGRMC1_2], 113117526 [PGRMC1_2], 113117571 [PGRMC1_2]).
  Progesterone activates paqr6 group (paqr6, 113059263 [PAQR6], 113051395 [PAQR9], 113106288 [PAQR9]).
  Progesterone activates the complex of 113038139 [PGRMC1_2] group + 113058460 [TMEM97]/113115054 [TMEM97].

[Genes]
  113037659: 5-hydroxytryptamine receptor 1 [K04153]
  113037663: cannabinoid receptor 1 [K04277]
  113037702: 5-hydroxytryptamine receptor 1 [K04153]
  113037790: trace amine associated receptor [K05051]
  113037794: trace amine associated receptor [K05051]
  113037795: trace amine associated receptor [K05051]
  113037797: trace amine associated receptor [K05051]
  113037798: trace amine associated receptor [K05051]
  113037799: trace amine associated receptor [K05051]
  113037800: trace amine associated receptor [K05051]
  113037801: trace amine associated receptor [K05051]
  113037802: trace amine associated receptor [K05051]
  taar10b (113037803): trace amine associated receptor [K05051]
  113037804: trace amine associated receptor [K05051]
  taar10 (113037805): trace amine associated receptor [K05051]
  113037806: trace amine associated receptor [K05051]
  113037808: trace amine associated receptor [K05051]
  113037809: trace amine associated receptor [K05051]
  113037810: trace amine associated receptor [K05051]
  113037811: trace amine associated receptor [K05051]
  113037812: trace amine associated receptor [K05051]
  113037813: trace amine associated receptor [K05051]
  113037814: trace amine associated receptor [K05051]
  113037815: trace amine associated receptor [K05051]
  113037816: trace amine associated receptor [K05051]
  nmbr (113037821): neuromedin-B receptor [K04168]
  chrm5b (113037829): muscarinic acetylcholine receptor M5-like [K04133]
  113037836: neuromedin U [K05249]
  113037859: B2 bradykinin receptor-like [K03916]
  113037871: gamma-aminobutyric acid receptor subunit rho [K05190]
  113037872: gamma-aminobutyric acid receptor subunit rho [K05190]
  113037891: trace amine associated receptor [K05051]
  taar11 (113037893): trace amine associated receptor [K05051]
  113037961: prostaglandin E receptor 2 [K04259]
  113038124: proteinase-activated receptor 1-like [K03914]
  113038125: proteinase-activated receptor 1-like [K03914]
  113038139: membrane-associated progesterone receptor component 1-like [K17278]
  113038225: gamma-aminobutyric acid receptor subunit gamma [K05186]
  113038227: gamma-aminobutyric acid receptor subunit alpha [K05175]
  113038228: gamma-aminobutyric acid receptor subunit beta [K05181]
  113038255: KISS1 receptor [K08374]
  113038283: 5-hydroxytryptamine receptor 2A-like [K04157]
  113038302: gamma-aminobutyric acid receptor subunit alpha [K05175]
  113038309: glucocorticoid receptor [K05771]
  113038310: gamma-aminobutyric acid receptor subunit theta [K05192]
  113038336: D(1)-like dopamine receptor [K04144]
  adra1ba (113038463): alpha-1A adrenergic receptor-like [K04136]
  gria1b (113038539): glutamate receptor 1 [K05197]
  113038598: lysophosphatidic acid receptor 6 [K04273]
  cysltr2a (113038599): cysteinyl leukotriene receptor 2-like [K04323]
  113038631: glutamate receptor 4 [K05200]
  113038643: 5-hydroxytryptamine receptor 1 [K04153]
  113038644: relaxin family peptide receptor 3 [K08397]
  htr1ab (113038683): 5-hydroxytryptamine receptor 1 [K04153]
  113038736: relaxin family peptide receptor 3 [K08397]
  113038738: 5-hydroxytryptamine receptor 4-like [K04160]
  p2rx4a (113038768): P2X purinoceptor 4-like [K05218]
  113038772: gonadotropin-releasing hormone [K05252]
  adora2ab (113038813): adenosine receptor A2b-like [K04266]
  113038828: glutamate receptor ionotropic, NMDA 1-like isoform X1 [K05208]
  prlra (113038863): prolactin receptor [K05081]
  ghrb (113038907): growth hormone receptor [K05080]
  113038914: proteinase-activated receptor 1-like isoform X1 [K03914]
  113038917: proteinase-activated receptor 1-like [K03914]
  113038919: coagulation factor II (thrombin) receptor-like 1 [K04234]
  113038920: coagulation factor II (thrombin) receptor-like 1 [K04234]
  113038963: coagulation factor II (thrombin) receptor-like 2 [K04235]
  113039001: sphingosine 1-phosphate receptor 3 [K04290]
  113039143: proteinase-activated receptor 1-like [K03914]
  113039177: adrenergic receptor alpha-2C [K04140]
  grp (113039215): gastrin-releasing peptide [K05224]
  113039233: proteinase-activated receptor 1-like [K03914]
  113039238: sphingosine 1-phosphate receptor 3 [K04290]
  113039419: sphingosine 1-phosphate receptor 4 [K04293]
  113039603: sphingosine 1-phosphate receptor 3 [K04290]
  113039778: 5-hydroxytryptamine receptor 2B-like [K04157]
  113039787: kininogen-2-like [K03898]
  113039818: metabotropic glutamate receptor 7 [K04609]
  113039866: adrenergic receptor alpha-2A [K04138]
  lpar2b (113039877): lysophosphatidic acid receptor 2 [K04291]
  113039892: parathyroid hormone receptor 1 [K04585]
  113039904: corticotropin releasing hormone receptor 2 [K04579]
  lpar3 (113039924): lysophosphatidic acid receptor 3 [K04294]
  s1pr1 (113040134): sphingosine 1-phosphate receptor 1 [K04288]
  113040159: pituitary adenylate cyclase-activating polypeptide type I receptor [K04587]
  113040276: sphingosine 1-phosphate receptor 4 [K04293]
  113040485: neurotensin receptor type 1-like [K04211]
  nmur1a (113040661): neuromedin U receptor 1 [K05052]
  113040681: relaxin family peptide receptor 3 [K08397]
  113040683: relaxin family peptide receptor 3 [K08397]
  ghrhrl (113040871): growth hormone releasing hormone receptor [K04584]
  113040892: complement factor I-like [K01312; EC 3.4.21.4]
  113041023: adenosine receptor A1 [K04265]
  113041134: nociceptin receptor [K04216]
  113041135: neuropeptides B/W receptor 2 [K08377]
  113041149: neurotensin receptor type 1-like [K04211]
  113041186: trypsin-3-like [K01312; EC 3.4.21.4]
  113041188: trypsin-like [K01312; EC 3.4.21.4]
  htr6 (113041285): 5-hydroxytryptamine receptor 6 [K04162]
  113041315: endothelin-1 receptor-like [K04197]
  113041317: proenkephalin-B-like [K15840]
  ednrab (113041346): endothelin-1 receptor-like [K04197]
  113041347: calcitonin receptor-like [K04577]
  sst6.1 (113041491): cortistatin [K05238]
  pyya (113041573): peptide YY [K05233]
  113041605: lysophosphatidic acid receptor 6 [K04273]
  113041667: melanin-concentrating hormone receptor 1 [K04320]
  edn3b (113041725): endothelin-3 [K05227]
  113041758: nociceptin receptor [K04216]
  113041759: neuropeptides B/W receptor 2 [K08377]
  uts2a (113041761): urotensin 2 [K05248]
  113041872: growth hormone secretagogue receptor [K04284]
  vipr1b (113041887): vasoactive intestinal peptide receptor 1 [K04589]
  113041963: orexigenic neuropeptide QRFP [K25693]
  113041982: prostaglandin E2 receptor EP1 subtype-like [K04258]
  113042042: relaxin 3 [K22000]
  agtr1b (113042244): type-1 angiotensin II receptor A-like [K04166]
  prlh2 (113042362): prolactin-releasing peptide [K05269]
  113042379: vasoactive intestinal peptide receptor 2 [K04590]
  113042399: sphingosine 1-phosphate receptor 2 [K04292]
  113042424: P2Y purinoceptor 11 [K08387]
  113042477: corticotropin-releasing hormone [K05256]
  113042489: gamma-aminobutyric acid receptor subunit rho [K05190]
  drd3 (113042725): dopamine receptor D3 [K04146]
  113042761: nicotinic acetylcholine receptor delta [K04816]
  113042764: nicotinic acetylcholine receptor delta [K04816]
  113042770: growth hormone secretagogue receptor [K04284]
  113042796: galanin receptor 2 [K04231]
  113042799: proteinase-activated receptor 1-like [K03914]
  113042822: galanin receptor 2 [K04231]
  113042845: somatostatin receptor 3 [K04219]
  113042899: dopamine receptor D4 [K04147]
  113043005: neuronal acetylcholine receptor subunit alpha-7-like [K04809]
  rxfp3.3b (113043007): relaxin family peptide receptor 3 [K08397]
  avpr1aa (113043008): arg8-vasotocin receptor-like [K04226]
  drd4a (113043031): dopamine receptor D4 [K04147]
  113043061: galanin [K05244]
  113043117: uncharacterized protein LOC113043117 [K04145]
